Pathway: Inositol phosphate metabolism - Dehalobacter sp. CF
KEGG pathway dec00562
Organism: Dehalobacter sp. CF (Prokaryotes > Bacteria > Clostridia > Dehalobacter)
Projected from a reference pathway through KEGG orthologs, so not all of it need apply to this organism.
Class: Metabolism > Carbohydrate metabolism

Reactions
  1D-myo-Inositol 3-phosphate => myo-Inositol. 1D-myo-Inositol 3-phosphate + H2O <=> myo-Inositol + Orthophosphate (R01187, EC 3.1.3.25). Catalysed by myo-inositol-1(or 4)-monophosphatase: DCF50_p1073.
  Inositol 1-phosphate => myo-Inositol. Inositol 1-phosphate + H2O <=> myo-Inositol + Orthophosphate (R01185, EC 3.1.3.25). Catalysed by myo-inositol-1(or 4)-monophosphatase: DCF50_p1073.
  Glycerone phosphate => D-Glyceraldehyde 3-phosphate. D-Glyceraldehyde 3-phosphate <=> Glycerone phosphate (R01015, EC 5.3.1.1). Catalysed by triosephosphate isomerase (TIM): DCF50_p2828.
  myo-Inositol 4-phosphate => myo-Inositol. myo-Inositol 4-phosphate + H2O <=> myo-Inositol + Orthophosphate (R01186, EC 3.1.3.25). Catalysed by myo-inositol-1(or 4)-monophosphatase: DCF50_p1073.
